# C5-Branched dibasic acid metabolism - Sphingomonas bisphenolicum
KEGG pathway sbin00660
Organism: Sphingomonas bisphenolicum (Prokaryotes > Bacteria > Alphaproteobacteria > Sphingomonas)
Projected from a reference pathway through KEGG orthologs, so not all of it need apply to this organism.
Class: Metabolism > Carbohydrate metabolism

## Isoleucine biosynthesis, pyruvate => 2-oxobutanoate (module M00535, partly present)
1) Pyruvate => (R)-2-Methylmalate. Reaction R07399. No gene is listed for this step.
2) (R)-2-Methylmalate <=> 2-Methylmaleate. (R)-2-Methylmalate <=> 2-Methylmaleate + H2O (R03896, EC 4.2.1.35). Catalysed by 3-isopropylmalate/(R)-2-methylmalate dehydratase large subunit: leuC (SBA_ch1_13320); 3-isopropylmalate/(R)-2-methylmalate dehydratase small subunit: leuD (SBA_ch1_13330).
3) 2-Methylmaleate <=> D-erythro-3-Methylmalate. 2-Methylmaleate + H2O <=> D-erythro-3-Methylmalate (R03898, EC 4.2.1.35). Catalysed by 3-isopropylmalate/(R)-2-methylmalate dehydratase large subunit: leuC; 3-isopropylmalate/(R)-2-methylmalate dehydratase small subunit: leuD.
4) D-erythro-3-Methylmalate <=> 2-Oxobutanoate. 2-Oxobutanoate + CO2 + NADH + H+ <=> D-erythro-3-Methylmalate + NAD+ (R00994, EC 1.1.1.85). Catalysed by 3-isopropylmalate dehydrogenase: leuB (SBA_ch1_26750).

## Further reactions
  Pyruvate => Parapyruvate. Parapyruvate <=> 2 Pyruvate (R00008, EC 4.1.3.17). Catalysed by 4-hydroxy-4-methyl-2-oxoglutarate aldolase: fldZ (SBA_ch2_7370).
  Pyruvate => (S)-2-Acetolactate. (S)-2-Acetolactate + CO2 <=> 2 Pyruvate (R00226, EC 2.2.1.6). Catalysed by acetolactate synthase I/II/III large subunit: SBA_ch1_29980; acetolactate synthase I/III small subunit: ilvH (SBA_ch1_30000).
  Itaconate <=> Itaconyl-CoA. ATP + Itaconate + CoA <=> ADP + Orthophosphate + Itaconyl-CoA (R02404, EC 6.2.1.5). Catalysed by succinyl-CoA synthetase alpha subunit: sucD (SBA_ch1_33720); succinyl-CoA synthetase beta subunit: sucC (SBA_ch1_34040).
  Itaconyl-CoA <=> Itaconate. Succinyl-CoA + Itaconate <=> Succinate + Itaconyl-CoA (R02407, EC 2.8.3.-). Catalysed by itaconate CoA-transferase: cat2 (SBA_ch1_11180).
